L-arginine degradation via ADI pathway in Clostridium tepidiprofundi DSM 19306

Class: Amino-acid degradation. Proteins placed by automatic annotation (unreviewed entries).

Sub-pathway: carbamoyl phosphate from L-arginine
Step 1 of 2: arginine deiminase (EC 3.5.3.6). Genes: arcA (CLTEP_18910, A0A151B3F2)
  L-arginine + H2O = L-citrulline + NH4(+) [RHEA:19597]
